A KEGG organism pathway
Organism: Leucoraja erinaceus (little skate) (Eukaryotes > Animals > other Vertebrates > Cartilaginous fishes)
Projected from a reference pathway through KEGG orthologs, so not all of it need apply to this organism.

Reaction sequence 1
Step 1: (Gal)2 (GlcA)1 (Xyl)1 (Ser)1 => (Gal)2 (GlcA)1 (GlcNAc)1 (Xyl)1 (Ser)1. UDP-N-acetyl-D-glucosamine + G00157 <=> UDP + G00162 (R05930, EC 2.4.1.223). Catalysed by alpha-1,4-N-acetylglucosaminyltransferase EXTL2: extl2 (129701237); alpha-1,4-N-acetylglucosaminyltransferase EXTL3: extl3 (129697007).
Step 2: (Gal)2 (GlcA)1 (GlcNAc)1 (Xyl)1 (Ser)1 => (Gal)2 (GlcA)2 (GlcNAc)1 (Xyl)1 (Ser)1. UDP-D-glucuronate + G00162 <=> UDP + G00163 (R05935, EC 2.4.1.225). Catalysed by glucuronyl/N-acetylglucosaminyl transferase EXT1: 129709842, 129696566, 129697178; glucuronyl/N-acetylglucosaminyl transferase EXT2: ext2 (129705551).
Step 3: (Gal)2 (GlcA)2 (GlcNAc)1 (Xyl)1 (Ser)1 => (Gal)2 (GlcA)2 (GlcNAc)2 (Xyl)1 (Ser)1. UDP-N-acetyl-D-glucosamine + G00163 <=> UDP + G00164 (R05936, EC 2.4.1.224). Catalysed by alpha-1,4-N-acetylglucosaminyltransferase EXTL3: extl3.

Reaction sequence 2 (genes listed for only part of it)
Step 1: [Protein]-L-serine => (Xyl)1 (Ser)1. UDP-D-xylose + [Protein]-L-serine <=> UDP + G00154 (R05925, EC 2.4.2.26). Catalysed by protein xylosyltransferase: xylt1 (129707090), 129708363.
Step 2: (Xyl)1 (Ser)1 => (Gal)1 (Xyl)1 (Ser)1. UDP-D-galactose + G00154 <=> UDP + G00155 (R05926, EC 2.4.1.133). Catalysed by xylosylprotein 4-beta-galactosyltransferase: b4galt7 (129701602).
Step 3: (Gal)1 (Xyl)1 (Ser)1 => (Gal)2 (Xyl)1 (Ser)1. UDP-D-galactose + G00155 <=> UDP + G00156 (R05927, EC 2.4.1.134). Catalysed by galactosylxylosylprotein 3-beta-galactosyltransferase: b3galt6 (129711531).
Step 4: (Gal)2 (Xyl)1 (Ser)1 => (Gal)2 (GlcA)1 (Xyl)1 (Ser)1. Reaction R05928. No gene is listed for this step.

Further reactions
G00164 + UDP-D-glucuronate <=> G00165 + UDP (R10138, EC 2.4.1.225). Catalysed by glucuronyl/N-acetylglucosaminyl transferase EXT1: 129709842, 129696566, 129697178; glucuronyl/N-acetylglucosaminyl transferase EXT2: ext2.
G00165 + UDP-N-acetyl-D-glucosamine <=> G13062 + UDP (R10139, EC 2.4.1.224). Catalysed by glucuronyl/N-acetylglucosaminyl transferase EXT1: 129709842, 129696566, 129697178; glucuronyl/N-acetylglucosaminyl transferase EXT2: ext2.

Other genes on the map
ndst1b (129701567): bifunctional heparan sulfate N-deacetylase/N-sulfotransferase 1b isoform X1 [K02576; EC 3.5.1.-, 2.8.2.8]
ndst2a (129712890): bifunctional heparan sulfate N-deacetylase/N-sulfotransferase 2 [K02577; EC 3.5.1.-, 2.8.2.8]
129700315: bifunctional heparan sulfate N-deacetylase/N-sulfotransferase 4-like [K02579; EC 3.5.1.-, 2.8.2.8]
glceb (129712750): D-glucuronyl C5-epimerase B isoform X1 [K01793; EC 5.1.3.17]
hs2st1a (129700725): heparan sulfate 2-O-sulfotransferase 1 [K02513; EC 2.8.2.-]
129703570: heparan-sulfate 6-O-sulfotransferase 1-like [K02514; EC 2.8.2.-]
129713426: heparan sulfate glucosamine 3-O-sulfotransferase 1-like [K01024; EC 2.8.2.23]
129699290: heparan sulfate glucosamine 3-O-sulfotransferase 1-like [K01024; EC 2.8.2.23]
129703921: heparan sulfate glucosamine 3-O-sulfotransferase 1-like [K01024; EC 2.8.2.23]
129706793: heparan sulfate glucosamine 3-O-sulfotransferase 2-like [K07808; EC 2.8.2.29]
129708101: heparan sulfate glucosamine 3-O-sulfotransferase 3B1-like [K07809; EC 2.8.2.30]
129708103: heparan sulfate glucosamine 3-O-sulfotransferase 3A1-like [K07809; EC 2.8.2.30]
129708376: heparan sulfate glucosamine 3-O-sulfotransferase 6-like [K07809; EC 2.8.2.30]
129697330: heparan sulfate glucosamine 3-O-sulfotransferase 5 [K08104; EC 2.8.2.23]

Compounds on the reference map, across all species
Acetate; 3'-Phosphoadenylyl sulfate; Adenosine 3',5'-bisphosphate; [Protein]-L-serine; (Xyl)1 (Ser)1; (Gal)1 (Xyl)1 (Ser)1; (Gal)2 (Xyl)1 (Ser)1; (Gal)2 (GlcA)1 (Xyl)1 (Ser)1; (Gal)2 (GlcA)1 (GlcNAc)1 (Xyl)1 (Ser)1; (Gal)2 (GlcA)2 (GlcNAc)1 (Xyl)1 (Ser)1; (Gal)2 (GlcA)2 (GlcNAc)2 (Xyl)1 (Ser)1

This pathway is Glycosaminoglycan biosynthesis - heparan sulfate / heparin - Leucoraja erinaceus (little skate).
KEGG pathway leri00534
Class: Metabolism > Glycan biosynthesis and metabolism

Heparan sulfate (HS) and heparin (Hep) are glycosaminoglycans with repeating disaccharide units that consist of alternating residues of alpha-D-glucosamine (GlcN) and uronic acid, the latter being either beta-D-glucuronic acid (GlcA) or alpha-L-iduronic acid (IdoA). In these sugar residues, sulfation modification may be performed at various positions. Structural studies show that Hep possesses a higher degree of sulfation than HS. The biosynthesis of HS/Hep occurs with the addition of the first GlcNAc residue by EXTL3 glycosyltransferase after completion of tetrasaccharide linkage region attached to serine residue of a core protein. The chain polymeraization is then catalyzed by EXT1 and EXT2 transferases. As the chain polymerizes, HS/Hep undergoes a series of modification reactions including N-deacetylation, N-sulfation, epimerization, and subsequently O-sulfation. As final products of biosynthesis, HS is present in the form of hepran sulfate proteoglycan (HSPG) whereas Hep exists as a sugar chain without a core protein. The proteoglycan families with HS, as well as CS (chondroitin sulfate), DS (dermatan sulfate), and KS (keratan sulfate), are composed of two main types depending on the subcellular locations: cell membrane and extracellular matrix. HS/Hep has been shown to bind to a variety of molecules, such as growth factors, chemokines, morphogens, and extracellular matrix components.

Modules complete in this genome
Glycosaminoglycan biosynthesis, heparan sulfate backbone (M00059)

Related pathways
Glycosaminoglycan degradation
